MapMan bin: External stimuli response > pathogen > pattern-triggered immunity (PTI) network > fungal elicitor response > protein kinase (PBL27/RLCK185)
Species: Aegilops tauschii
Database: MapMan bin assignment (PLAZA 5.0)
Identifier: 26.9.1.2.3
Parent bin: External stimuli response > pathogen > pattern-triggered immunity (PTI) network > fungal elicitor response

Genes assigned to this bin (5):
AET3Gv21029600, AET2Gv20234000, AET2Gv20151200, AET3Gv20402800, AET2Gv20646200
